Adenosylcobalamin biosynthesis in Nocardioides caeni

Class: Cofactor biosynthesis. Proteins placed by automatic annotation (unreviewed entries).

Sub-pathway: adenosylcobalamin from cob(II)yrinate a,c-diamide
Step 2 of 7: corrinoid adenosyltransferase (EC 2.5.1.17). Genes: E9934_02050 (A0A4S8NNC5)
  2 cob(II)yrinate a,c diamide + reduced [electron-transfer flavoprotein] + 2 ATP = 2 adenosylcob(III)yrinate a,c-diamide + 2 triphosphate + oxidized [electron-transfer flavoprotein] + 3 H(+) [RHEA:11528]
  2 cob(II)alamin + reduced [electron-transfer flavoprotein] + 2 ATP = 2 adenosylcob(III)alamin + 2 triphosphate + oxidized [electron-transfer flavoprotein] + 3 H(+) [RHEA:28671]
Step 5 of 7: adenosylcobinamide-phosphate guanylyltransferase (EC 2.7.7.62); adenosylcobinamide kinase (EC 2.7.1.156). Genes: cobU (E9934_07285, A0A4S8NH87)
  adenosylcob(III)inamide phosphate + GTP + H(+) = adenosylcob(III)inamide-GDP + diphosphate [RHEA:22712]
  adenosylcob(III)inamide + GTP = adenosylcob(III)inamide phosphate + GDP + H(+) [RHEA:15765]
  adenosylcob(III)inamide + ATP = adenosylcob(III)inamide phosphate + ADP + H(+) [RHEA:15769]
Step 7 of 7: adenosylcobinamide-GDP ribazoletransferase (EC 2.7.8.26). Genes: cobS (E9934_07280, A0A4S8NHJ8)
  alpha-ribazole 5'-phosphate + adenosylcob(III)inamide-GDP = adenosylcob(III)alamin 5'-phosphate + GMP + H(+) [RHEA:23560]
  alpha-ribazole + adenosylcob(III)inamide-GDP = adenosylcob(III)alamin + GMP + H(+) [RHEA:16049]

Not placed at a step:
Other members. Genes: cobQ (E9934_07405, A0A4S8NHB1), cobJ (E9934_07325, A0A4S8NHC1), cobD (E9934_07375, A0A4S8NHS9), cbiE (E9934_07330, A0A4S8NJ28), E9934_07335 (A0A4S8NJN2), E9934_07400 (A0A4S8NJP3), E9934_07320 (A0A4S8NLW3)
